# Amino acid metabolism > biosynthesis > aspartate family > aspartate-derived amino acids > aspartate kinase

Organism: Lonicera japonica
Source: MapMan bin assignment (PLAZA 5.0)

Genes assigned to this bin (1):
- Lj7A616T60

Identifier: 4.1.2.2.1
Parent bin: Amino acid metabolism > biosynthesis > aspartate family > aspartate-derived amino acids
